One subsystem of Gemmobacter-aquarius (paromita98/RECONSTRUCTION-OF-GENOME-SCALE-METABOLIC-MODEL), a genome-scale metabolic model of Paragemmobacter aquarius: 17 reactions and 1 gene.

- ATP + 2'-Deoxy-5-hydroxymethylcytidine-5'-diphosphate <-> ADP + 2'-Deoxy-5-hydroxymethylcytidine-5'-triphosphate in the cytosol. ATP:2'-deoxy-5-hydroxymethylcytidine-5'-diphosphate phosphotransferase (EC 2.7.4.6), encoded by NZ_CP028918_1_1861763_1861344.
- ATP + UDP <-> ADP + UTP in the cytosol. ATP:UDP phosphotransferase (EC 2.7.4.6), encoded by NZ_CP028918_1_1861763_1861344.
- ATP + GDP <-> ADP + GTP in the cytosol. ATP:GDP phosphotransferase (EC 2.7.4.6), encoded by NZ_CP028918_1_1861763_1861344.
- ATP + NDP <-> ADP + NTP in the cytosol. ATP:nucleoside-diphosphate phosphotransferase (EC 2.7.4.6), encoded by NZ_CP028918_1_1861763_1861344.
- ATP + CDP <-> ADP + CTP in the cytosol. ATP:CDP phosphotransferase (EC 2.7.4.6), encoded by NZ_CP028918_1_1861763_1861344.
- ATP + IDP <-> ADP + ITP in the cytosol. ATP:IDP phosphotransferase (EC 2.7.4.6), encoded by NZ_CP028918_1_1861763_1861344.
- ATP + dTDP <-> ADP + TTP in the cytosol. ATP:dTDP phosphotransferase (EC 2.7.4.6), encoded by NZ_CP028918_1_1861763_1861344.
- ATP + dIDP <-> ADP + dITP in the cytosol. ATP:dIDP phosphotransferase (EC 2.7.4.6), encoded by NZ_CP028918_1_1861763_1861344.
- ATP + dADP <-> ADP + dATP in the cytosol. ATP:dADP phosphotransferase (EC 2.7.4.6), encoded by NZ_CP028918_1_1861763_1861344.
- ATP + dGDP <-> ADP + dGTP in the cytosol. ATP:dGDP phosphotransferase (EC 2.7.4.6), encoded by NZ_CP028918_1_1861763_1861344.
- ATP + dCDP <-> ADP + dCTP in the cytosol. ATP:dCDP phosphotransferase (EC 2.7.4.6), encoded by NZ_CP028918_1_1861763_1861344.
- ATP + dUDP <-> ADP + dUTP in the cytosol. ATP:dUDP phosphotransferase (EC 2.7.4.6), encoded by NZ_CP028918_1_1861763_1861344.
- ADP + trdrd -> H2O + dADP + trdox in the cytosol. 2'-Deoxyadenosine 5'-diphosphate:oxidized-thioredoxin 2'-oxidoreductase (EC 1.17.4.1), no gene assigned.
- H2O + trdox + 2'-Deoxyribonucleoside diphosphate <-> trdrd + Ribonucleoside diphosphate in the cytosol. 2'-Deoxyribonucleoside diphosphate:oxidized-thioredoxin 2'-oxidoreductase (EC 1.17.4.1), no gene assigned.
- GDP + trdrd -> H2O + dGDP + trdox in the cytosol. 2'-Deoxyguanosine 5'-diphosphate:oxidized-thioredoxin 2'-oxidoreductase (EC 1.17.4.1), no gene assigned.
- UDP + trdrd -> H2O + dUDP + trdox in the cytosol. 2'-Deoxyuridine 5'-diphosphate:oxidized-thioredoxin 2'-oxidoreductase (EC 1.17.4.1), no gene assigned.
- CDP + trdrd -> H2O + dCDP + trdox in the cytosol. 2'-Deoxycytidine diphosphate:oxidized-thioredoxin 2'-oxidoreductase (EC 1.17.4.1), no gene assigned.

Subsystem: guanosine deoxyribonucleotides de novo biosynthesis I